Organism: Solanum melongena
Source: EggplantCyc enzyme list, placed on PMN pathways by enzyme name (computationally predicted pathway/genome database)

Reactions in order:
1. uridine + H2O => D-ribofuranose + uracil (EC 3.2.2.3)
   enzyme: uridine nucleosidase, encoded by SME2.5_02691.1_G00004.1, SME2.5_24271.1_G00001.1, SME2.5_00228.1_G00014.1
   follows step 3
2. 5-phospho-α-D-ribose 1-diphosphate + uracil => diphosphate + UMP (EC 2.4.2.9)
   enzyme: uracil phosphoribosyltransferase, encoded by SME2.5_01897.1_G00006.1, SME2.5_28664.1_G00001.1, SME2.5_03246.1_G00001.1, SME2.5_04816.1_G00002.1, SME2.5_04816.1_G00005.1, SME2.5_06002.1_G00004.1, SME2.5_06875.1_G00002.1, SME2.5_08647.1_G00003.1
3. UMP + H2O => uridine + phosphate (EC 3.1.3.5)
   no enzyme is linked to this step in the database
   follows step 4
4. uridine + GTP => H+ + UMP + GDP (EC 2.7.1.48)
   no enzyme is linked to this step in the database

Genes (11): SME2.5_02691.1_G00004.1, SME2.5_24271.1_G00001.1, SME2.5_00228.1_G00014.1, SME2.5_01897.1_G00006.1, SME2.5_28664.1_G00001.1, SME2.5_03246.1_G00001.1, SME2.5_04816.1_G00002.1, SME2.5_04816.1_G00005.1, SME2.5_06002.1_G00004.1, SME2.5_06875.1_G00002.1, SME2.5_08647.1_G00003.1

This is the pathway pyrimidine salvage pathway

Identifier: PWYQT-4445
Pathway class: Pyrimidine Nucleotide Biosynthesis
Linked pathways: 5-phospho-α-D-ribose 1-diphosphate -> PRPP biosynthesis; UMP -> UMP biosynthesis I

Summary (from the reference record of this pathway):
General background: Pyrimidine nucleotide are essential compounds required in a plethora of metabolic events that ensure normal growth, development and reproduction of plants [PMID 16669783]. As true for the nucleotides fabricated in the superpathway of purine nucleotides de novo biosynthesis I pyrimidines are produced in a energy consuming biosynthetic pathway (see UMP biosynthesis), hence plants have developed ways to recycle nucleosides and components in metabolic low-cost pathways such as in the pyrimidine salvage pathway (this pathway). It appears that a tight correlation exists in plants which connects pyrimidine de novo biosynthesis and salvage pathway in a coordinately regulated manner [PMID 15820655]. When cells are at rest the demand for nucleotides can be generally satisfied by reusing preformed nucleosides and bases through the corresponding salvage pathways. It has also been reported that in time of high requisition such as germination, pollen tube growth, flowering, and seed set the salvage pathway appears to be the preferred source for nucleotide production during the first few hours which only later on switches over to the de novo biosynthesis of pyrimidine nucleotides [PMID 14977572]. About the pathway: Uridine 5'-monophosphate (UMP) is the end product of the de novo biosynthesis. UMP can be recycled via two compounds involved in pyrimidine metabolism, i.e. the base uracil and the nucleoside uridine. Uracil is the only base that can be directly reused whereas pyrimidine nucleosides such as uridine and cytidine are restored to their corresponding nucleotides UMP and CMP, respectively [PMID 5075284]. The only enzyme that has been functionally characterized in the Arabidopsis pathway is the bi-functional uridine kinase/ uracil phosphoribosyltransferase (AtUK/UPRT1). The uridine kinase activity was found in the N-terminal region of the gene whereas the uracil phosphoribosyltransferase activity was located in the C-terminal region. The molecular function of UK, i.e. catalyzing the formation of uridine 5'-monophosphate (UMP) from uridine and adenine 5'-triphosphate (ATP) and UPRT, i.e. catalyzing the formation of UMP from uracil and phosphoribosyl-α-1-pyrophosphate (PRPP), respectively was confirmed in mutants and double mutants of E. coli [PMID 17143579]. It has been shown that certain enzymes involved in salvage pathways e.g. uracil phosphoribosyltransferase (UPRT) exist in small gene families in plants with the isoforms being differentially expressed either in the cytosol or plastids [PMID 15806101] [PMID 14593172]. The two other enzymes of the Arabidopsis pyrimidine salvage pathway, i.e. the pyrimidin specific 5'-nucleotidase (EC 3.1.3.5) and the uridine nucleosidase (EC 3.2.2.3) have not yet been cloned and remain to be characterized.
